Protein glycosylation in Peltaster fructicola

Class: Protein modification. Proteins placed by automatic annotation (unreviewed entries).

Member: UDP-N-acetylglucosamine--dolichyl-phosphate N-acetylglucosaminephosphotransferase (EC 2.7.8.15). Genes: AMS68_006229 (A0A6H0Y104)
  a di-trans,poly-cis-dolichyl phosphate + UDP-N-acetyl-alpha-D-glucosamine = an N-acetyl-alpha-D-glucosaminyl-diphospho-di-trans,poly-cis-dolichol + UMP [RHEA:13289]
Member: dolichyldiphosphatase (EC 3.6.1.43). Genes: AMS68_007520 (A0A6H0Y4S9)
  a di-trans,poly-cis-dolichyl diphosphate + H2O = a di-trans,poly-cis-dolichyl phosphate + phosphate + H(+) [RHEA:14385]
Member: dolichyl-phosphate-mannose--protein mannosyltransferase (EC 2.4.1.109). Genes: AMS68_002422 (A0A6H0XQJ2), AMS68_007378 (A0A6H0Y4L5)
  a di-trans,poly-cis-dolichyl beta-D-mannosyl phosphate + L-seryl-[protein] = 3-O-(alpha-D-mannosyl)-L-seryl-[protein] + a di-trans,poly-cis-dolichyl phosphate + H(+) [RHEA:17377]
  a di-trans,poly-cis-dolichyl beta-D-mannosyl phosphate + L-threonyl-[protein] = 3-O-(alpha-D-mannosyl)-L-threonyl-[protein] + a di-trans,poly-cis-dolichyl phosphate + H(+) [RHEA:53396]
Member: dolichyl-phosphate beta-D-mannosyltransferase (EC 2.4.1.83). Genes: AMS68_000652 (A0A6H0XKI2)
  a di-trans,poly-cis-dolichyl phosphate + GDP-alpha-D-mannose = a di-trans,poly-cis-dolichyl beta-D-mannosyl phosphate + GDP [RHEA:21184]
Member: dolichyl-diphosphooligosaccharide--protein glycotransferase (EC 2.4.99.18). Genes: AMS68_002693 (A0A6H0XR60)
  a di-trans,poly-cis-dolichyl diphosphooligosaccharide + L-asparaginyl-[protein] = N(4)-(oligosaccharide-(1->4)-N-acetyl-beta-D-glucosaminyl-(1->4)-N-acetyl-beta-D-glucosaminyl)-L-asparaginyl-[protein] + a di-trans,poly-cis-dolichyl diphosphate + H(+) [RHEA:22980]
Member: GDP-Man:Man1GlcNAc2-PP-dolichol alpha-1,3-mannosyltransferase (EC 2.4.1.132); GDP-Man:Man2GlcNAc2-PP-dolichol alpha-1,6-mannosyltransferase (EC 2.4.1.257). Genes: AMS68_004483 (A0A6H0XWA6)
  a beta-D-Man-(1->4)-beta-D-GlcNAc-(1->4)-alpha-D-GlcNAc-diphospho-di-trans,poly-cis-dolichol + GDP-alpha-D-mannose = an alpha-D-Man-(1->3)-beta-D-Man-(1->4)-beta-D-GlcNAc-(1->4)-alpha-D-GlcNAc-diphospho-di-trans,poly-cis-dolichol + GDP + H(+) [RHEA:29515]
  an alpha-D-Man-(1->3)-beta-D-Man-(1->4)-beta-D-GlcNAc-(1->4)-alpha-D-GlcNAc-diphospho-di-trans,poly-cis-dolichol + GDP-alpha-D-mannose = an alpha-D-Man-(1->3)-[alpha-D-Man-(1->6)]-beta-D-Man-(1->4)-beta-D-GlcNAc-(1->4)-alpha-D-GlcNAc-diphospho-di-trans,poly-cis-dolichol + GDP + H(+) [RHEA:29519]
Member: GDP-Man:Man3GlcNAc2-PP-dolichol alpha-1,2-mannosyltransferase (EC 2.4.1.131). Genes: AMS68_002913 (A0A6H0XRS8)
  an alpha-D-Man-(1->3)-[alpha-D-Man-(1->6)]-beta-D-Man-(1->4)-beta-D-GlcNAc-(1->4)-alpha-D-GlcNAc-diphospho-di-trans,poly-cis-dolichol + 2 GDP-alpha-D-mannose = an alpha-D-Man-(1->2)-alpha-D-Man-(1->2)-alpha-D-Man-(1->3)-[alpha-D-Man-(1->6)]-beta-D-Man-(1->4)-beta-D-GlcNAc-(1->4)-alpha-D-GlcNAc-diphospho-di-trans,poly-cis-dolichol + 2 GDP + 2 H(+) [RHEA:29523]
Member: dolichyl-P-Man:Man5GlcNAc2-PP-dolichol alpha-1,3-mannosyltransferase (EC 2.4.1.258). Genes: AMS68_004063 (A0A6H0XV34)
  an alpha-D-Man-(1->2)-alpha-D-Man-(1->2)-alpha-D-Man-(1->3)-[alpha-D-Man-(1->6)]-beta-D-Man-(1->4)-beta-D-GlcNAc-(1->4)-alpha-D-GlcNAc-diphospho-di-trans,poly-cis-dolichol + a di-trans,poly-cis-dolichyl beta-D-mannosyl phosphate = an alpha-D-Man-(1->2)-alpha-D-Man-(1->2)-alpha-D-Man-(1->3)-[alpha-D-Man-(1->3)-alpha-D-Man-(1->6)]-beta-D-Man-(1->4)-beta-D-GlcNAc-(1->4)-alpha-D-GlcNAc-diphospho-di-trans,poly-cis-dolichol + a di-trans,poly-cis-dolichyl phosphate + H(+) [RHEA:29527]
Member: dolichyl-P-Man:Man7GlcNAc2-PP-dolichol alpha-1,6-mannosyltransferase (EC 2.4.1.260). Genes: AMS68_001362 (A0A6H0XMI7)
  an alpha-D-Man-(1->2)-alpha-D-Man-(1->2)-alpha-D-Man-(1->3)-[alpha-D-Man-(1->2)-alpha-D-Man-(1->3)-alpha-D-Man-(1->6)]-beta-D-Man-(1->4)-beta-D-GlcNAc-(1->4)-alpha-D-GlcNAc-diphospho-di-trans,poly-cis-dolichol + a di-trans,poly-cis-dolichyl beta-D-mannosyl phosphate = an alpha-D-Man-(1->2)-alpha-D-Man-(1->2)-alpha-D-Man-(1->3)-[alpha-D-Man-(1->2)-alpha-D-Man-(1->3)-[alpha-D-Man-(1->6)]-alpha-D-Man-(1->6)]-beta-D-Man-(1->4)-beta-D-GlcNAc-(1->4)-alpha-D-GlcNAc-diphospho-di-trans,poly-cis-dolichol + a di-trans,poly-cis-dolichyl phosphate + H(+) [RHEA:29535]
Member: dolichyl-P-Glc:Glc2Man9GlcNAc2-PP-dolichol alpha-1,2-glucosyltransferase (EC 2.4.1.256). Genes: AMS68_002499 (A0A6H0XQD6)
  an alpha-D-Glc-(1->3)-alpha-D-Glc-(1->3)-alpha-D-Man-(1->2)-alpha-D-Man-(1->2)-alpha-D-Man-(1->3)-[alpha-D-Man-(1->2)-alpha-D-Man-(1->3)-[alpha-D-Man-(1->2)-alpha-D-Man-(1->6)]-alpha-D-Man-(1->6)]-beta-D-Man-(1->4)-beta-D-GlcNAc-(1->4)-alpha-D-GlcNAc-diphospho-di-trans,poly-cis-dolichol + a di-trans,poly-cis-dolichyl beta-D-glucosyl phosphate = a alpha-D-Glc-(1->2)-alpha-D-Glc-(1->3)-alpha-D-Glc-(1->3)-alpha-D-Man-(1->2)-alpha-D-Man-(1->2)-alpha-D-Man-(1->3)-[alpha-D-Man-(1->2)-alpha-D-Man-(1->3)-[alpha-D-Man-(1->2)-alpha-D-Man-(1->6)]-alpha-D-Man-(1->6)]-beta-D-Man-(1->4)-beta-D-GlcNAc-(1->4)-alpha-D-GlcNAc-diphospho-di-trans,poly-cis-dolichol + a di-trans,poly-cis-dolichyl phosphate + H(+) [RHEA:29543]
Member: dolichyl-P-Glc:Glc1Man9GlcNAc2-PP-dolichol alpha-1,3-glucosyltransferase (EC 2.4.1.265). Genes: AMS68_006339 (A0A6H0Y1B0)
  an alpha-D-Glc-(1->3)-alpha-D-Man-(1->2)-alpha-D-Man-(1->2)-alpha-D-Man-(1->3)-[alpha-D-Man-(1->2)-alpha-D-Man-(1->3)-[alpha-D-Man-(1->2)-alpha-D-Man-(1->6)]-alpha-D-Man-(1->6)]-beta-D-Man-(1->4)-beta-D-GlcNAc-(1->4)-alpha-D-GlcNAc-diphospho-di-trans,poly-cis-dolichol + a di-trans,poly-cis-dolichyl beta-D-glucosyl phosphate = an alpha-D-Glc-(1->3)-alpha-D-Glc-(1->3)-alpha-D-Man-(1->2)-alpha-D-Man-(1->2)-alpha-D-Man-(1->3)-[alpha-D-Man-(1->2)-alpha-D-Man-(1->3)-[alpha-D-Man-(1->2)-alpha-D-Man-(1->6)]-alpha-D-Man-(1->6)]-beta-D-Man-(1->4)-beta-D-GlcNAc-(1->4)-alpha-D-GlcNAc-diphospho-di-trans,poly-cis-dolichol + a di-trans,poly-cis-dolichyl phosphate + H(+) [RHEA:31307]
Member: dolichyl-phosphate-mannose--protein mannosyltransferase (EC 2.4.1.109). Genes: AMS68_003885 (A0A6H0XUS9)
  a di-trans,poly-cis-dolichyl beta-D-mannosyl phosphate + L-threonyl-[protein] = 3-O-(alpha-D-mannosyl)-L-threonyl-[protein] + a di-trans,poly-cis-dolichyl phosphate + H(+) [RHEA:53396]
  a di-trans,poly-cis-dolichyl beta-D-mannosyl phosphate + L-seryl-[protein] = 3-O-(alpha-D-mannosyl)-L-seryl-[protein] + a di-trans,poly-cis-dolichyl phosphate + H(+) [RHEA:17377]
Member: mannosyl-oligosaccharide 1,2-alpha-mannosidase (EC 3.2.1.113). Genes: AMS68_000598 (A0A6H0XKC1)
  N(4)-(alpha-D-Man-(1->2)-alpha-D-Man-(1->2)-alpha-D-Man-(1->3)-[alpha-D-Man-(1->2)-alpha-D-Man-(1->3)-[alpha-D-Man-(1->2)-alpha-D-Man-(1->6)]-alpha-D-Man-(1->6)]-beta-D-Man-(1->4)-beta-D-GlcNAc-(1->4)-beta-D-GlcNAc)-L-asparaginyl-[protein] (N-glucan mannose isomer 9A1,2,3B1,2,3) + 4 H2O = N(4)-(alpha-D-Man-(1->3)-[alpha-D-Man-(1->3)-[alpha-D-Man-(1->6)]-alpha-D-Man-(1->6)]-beta-D-Man-(1->4)-beta-D-GlcNAc-(1->4)-beta-D-GlcNAc)-L-asparaginyl-[protein] (N-glucan mannose isomer 5A1,2) + 4 beta-D-mannose [RHEA:56008]
  N(4)-(alpha-D-Man-(1->2)-alpha-D-Man-(1->2)-alpha-D-Man-(1->3)-[alpha-D-Man-(1->3)-[alpha-D-Man-(1->2)-alpha-D-Man-(1->6)]-alpha-D-Man-(1->6)]-beta-D-Man-(1->4)-beta-D-GlcNAc-(1->4)-beta-D-GlcNAc)-L-asparaginyl-[protein] (N-glucan mannose isomer 8A1,2,3B1,3) + 3 H2O = N(4)-(alpha-D-Man-(1->3)-[alpha-D-Man-(1->3)-[alpha-D-Man-(1->6)]-alpha-D-Man-(1->6)]-beta-D-Man-(1->4)-beta-D-GlcNAc-(1->4)-beta-D-GlcNAc)-L-asparaginyl-[protein] (N-glucan mannose isomer 5A1,2) + 3 beta-D-mannose [RHEA:56028]
Member: mannosyl-oligosaccharide 1,2-alpha-mannosidase (EC 3.2.1.113). Genes: AMS68_002597 (A0A6H0XRI4), AMS68_005619 (A0A6H0XZA2)
  N(4)-(alpha-D-Man-(1->2)-alpha-D-Man-(1->2)-alpha-D-Man-(1->3)-[alpha-D-Man-(1->3)-[alpha-D-Man-(1->2)-alpha-D-Man-(1->6)]-alpha-D-Man-(1->6)]-beta-D-Man-(1->4)-beta-D-GlcNAc-(1->4)-beta-D-GlcNAc)-L-asparaginyl-[protein] (N-glucan mannose isomer 8A1,2,3B1,3) + 3 H2O = N(4)-(alpha-D-Man-(1->3)-[alpha-D-Man-(1->3)-[alpha-D-Man-(1->6)]-alpha-D-Man-(1->6)]-beta-D-Man-(1->4)-beta-D-GlcNAc-(1->4)-beta-D-GlcNAc)-L-asparaginyl-[protein] (N-glucan mannose isomer 5A1,2) + 3 beta-D-mannose [RHEA:56028]
  N(4)-(alpha-D-Man-(1->2)-alpha-D-Man-(1->2)-alpha-D-Man-(1->3)-[alpha-D-Man-(1->2)-alpha-D-Man-(1->3)-[alpha-D-Man-(1->2)-alpha-D-Man-(1->6)]-alpha-D-Man-(1->6)]-beta-D-Man-(1->4)-beta-D-GlcNAc-(1->4)-beta-D-GlcNAc)-L-asparaginyl-[protein] (N-glucan mannose isomer 9A1,2,3B1,2,3) + 4 H2O = N(4)-(alpha-D-Man-(1->3)-[alpha-D-Man-(1->3)-[alpha-D-Man-(1->6)]-alpha-D-Man-(1->6)]-beta-D-Man-(1->4)-beta-D-GlcNAc-(1->4)-beta-D-GlcNAc)-L-asparaginyl-[protein] (N-glucan mannose isomer 5A1,2) + 4 beta-D-mannose [RHEA:56008]
Member: polyprenal reductase (EC 1.3.1.94). Genes: AMS68_001159 (A0A6H0XLL5)
  a di-trans,poly-cis-dolichal + NADP(+) = a di-trans,poly-cis-polyprenal + NADPH + H(+) [RHEA:80727]
Other members. Genes: AMS68_000845 (A0A6H0XL15), AMS68_001053 (A0A6H0XLF4), AMS68_001145 (A0A6H0XLY1), AMS68_001226 (A0A6H0XM55), AMS68_003087 (A0A6H0XSY4), AMS68_003556 (A0A6H0XTU4), AMS68_004144 (A0A6H0XV43), AMS68_004256 (A0A6H0XVU2), AMS68_004421 (A0A6H0XW05), AMS68_006511 (A0A6H0Y1W3), AMS68_007790 (A0A6H0Y5J6), AMS68_007973 (A0A6H0Y637)
